Organism: Phyllostachys edulis
Source: MapMan bin assignment (PLAZA 5.0)

Genes assigned to this bin (3):
- PH02Gene00828
- PH02Gene15380
- PH02Gene34260

MapMan bin: Protein modification > cysteine disulfide formation > chloroplast > thiol-disulfide oxidoreductase (LTO1)
Identifier: 18.12.2.1
Parent bin: Protein modification > cysteine disulfide formation > chloroplast
